Organism: Danio rerio

Receptors in cell-cell communication lists:
ackr2: listed by ConnectomeDB2025; inferred from the human pair; PMID 9405404, 25297873
ccr10: listed by ConnectomeDB2025; inferred from the human pair; PMID 9364936
ccr11.1: listed by ConnectomeDB2025; inferred from the human pair; PMID 11470772, 12554737, 11734558, 10477718, 11170631, 11700073, 8663314, 10318947, 11116158, 14637022, 9289016, 15240137, 18397265
ccr2: listed by ConnectomeDB2025; inferred from the human pair; PMID 11432858, 14607932, 23125415, 9390561, 9931005
dpp4: listed by ConnectomeDB2025; inferred from the human pair; PMID 9516414
gpr75: listed by ConnectomeDB2025; inferred from the human pair; PMID 17001303
itga4: listed by ConnectomeDB2025; inferred from the human pair; PMID 23125415
itgav: listed by ConnectomeDB2025; inferred from the human pair; PMID 23125415, 24789099
itgb1a: listed by ConnectomeDB2025; inferred from the human pair; PMID 23125415
itgb3b: listed by ConnectomeDB2025; inferred from the human pair; PMID 23125415, 24789099
sdc4: listed by ConnectomeDB2025; inferred from the human pair; PMID 14637022
si:cabz01093077.1: listed by ConnectomeDB2025; inferred from the human pair; PMID 9346309, 10910894, 11470772, 11170631, 12381680, 9624164, 11116158, 12270118, 14637022, 9289016, 8642344, 15240137
taar14j: listed by ConnectomeDB2025; inferred from the human pair; PMID 15265943

Ligand: ccl35.1